Pathway: Folate biosynthesis - Erythrobacter neustonensis
KEGG pathway pns00790
Organism: Erythrobacter neustonensis (Prokaryotes > Bacteria > Alphaproteobacteria > Erythrobacter)
Genes are placed on KEGG's reference pathway by orthology. The organism may not use every step.
Class: Metabolism > Metabolism of cofactors and vitamins

Tetrahydrofolate biosynthesis, GTP => THF (module M00126, complete in this genome):
1) GTP => Formamidopyrimidine nucleoside triphosphate. GTP + H2O <=> Formamidopyrimidine nucleoside triphosphate (R00428, EC 3.5.4.16). Catalysed by GTP cyclohydrolase IA: A9D12_11030.
2) Formamidopyrimidine nucleoside triphosphate => 2,5-Diaminopyrimidine nucleoside triphosphate. Formamidopyrimidine nucleoside triphosphate + H2O <=> 2,5-Diaminopyrimidine nucleoside triphosphate + Formate (R05046, EC 3.5.4.16). Catalysed by GTP cyclohydrolase IA: A9D12_11030.
3) 2,5-Diaminopyrimidine nucleoside triphosphate <=> 2,5-Diamino-6-(5'-triphosphoryl-3',4'-trihydroxy-2'-oxopentyl)-amino-4-oxopyrimidine (R05048, EC 3.5.4.16). Catalysed by GTP cyclohydrolase IA: A9D12_11030.
4) 2,5-Diamino-6-(5'-triphosphoryl-3',4'-trihydroxy-2'-oxopentyl)-amino-4-oxopyrimidine => 7,8-Dihydroneopterin 3'-triphosphate. 7,8-Dihydroneopterin 3'-triphosphate + H2O <=> 2,5-Diamino-6-(5'-triphosphoryl-3',4'-trihydroxy-2'-oxopentyl)-amino-4-oxopyrimidine (R04639, EC 3.5.4.16). Catalysed by GTP cyclohydrolase IA: A9D12_11030.
5) 7,8-Dihydroneopterin 3'-triphosphate => Dihydroneopterin phosphate. Reaction R04638. No gene is listed for this step.
6) Dihydroneopterin phosphate => 7,8-Dihydroneopterin. Reaction R04621. No gene is listed for this step.
- Alternative to steps 5-6: 7,8-Dihydroneopterin 3'-triphosphate => 7,8-Dihydroneopterin. 7,8-Dihydroneopterin 3'-triphosphate + 3 H2O <=> 7,8-Dihydroneopterin + 3 Orthophosphate (R04620, EC 3.1.3.1). Catalysed by alkaline phosphatase: A9D12_05475; alkaline phosphatase D: A9D12_04785.
7) 7,8-Dihydroneopterin => 6-(Hydroxymethyl)-7,8-dihydropterin. 7,8-Dihydroneopterin <=> Glycolaldehyde + 6-(Hydroxymethyl)-7,8-dihydropterin (R03504, EC 4.1.2.25). Catalysed by 7,8-dihydroneopterin aldolase/epimerase/oxygenase: A9D12_09820.
8) 6-(Hydroxymethyl)-7,8-dihydropterin => 6-Hydroxymethyl-7,8-dihydropterin diphosphate. ATP + 6-(Hydroxymethyl)-7,8-dihydropterin <=> AMP + 6-Hydroxymethyl-7,8-dihydropterin diphosphate (R03503, EC 2.7.6.3). Catalysed by 2-amino-4-hydroxy-6-hydroxymethyldihydropteridine diphosphokinase: A9D12_06455.
9) From the product of step 7: 6-(Hydroxymethyl)-7,8-dihydropterin => Dihydropteroate. 6-(Hydroxymethyl)-7,8-dihydropterin + 4-Aminobenzoate <=> Dihydropteroate + H2O (R03066, EC 2.5.1.15). Catalysed by dihydropteroate synthase: A9D12_09410.
10) From the product of step 8: 6-Hydroxymethyl-7,8-dihydropterin diphosphate => Dihydropteroate. 6-Hydroxymethyl-7,8-dihydropterin diphosphate + 4-Aminobenzoate <=> Diphosphate + Dihydropteroate (R03067, EC 2.5.1.15). Catalysed by dihydropteroate synthase: A9D12_09410.
11) Dihydropteroate => Dihydrofolate. ATP + Dihydropteroate + L-Glutamate <=> ADP + Orthophosphate + Dihydrofolate (R02237, EC 6.3.2.12, 6.3.2.17). Catalysed by dihydrofolate synthase / folylpolyglutamate synthase: A9D12_13450.
12) Dihydrofolate <=> Tetrahydrofolate. Tetrahydrofolate + NAD+ <=> Dihydrofolate + NADH + H+ (R00936, EC 1.5.1.3). Catalysed by dihydrofolate reductase: A9D12_04120. Alternatively: Tetrahydrofolate + NADP+ <=> Dihydrofolate + NADPH + H+ (R00939, EC 1.5.1.3). Catalysed by dihydrofolate reductase: A9D12_04120.

PreQ1 biosynthesis, GTP => 7-Aminomethyl-7-deazaguanine (module M00988, partly present):
1) GTP => Formamidopyrimidine nucleoside triphosphate. Reaction R00428 (A9D12_11030), as in step 1 of module M00126.
2) Formamidopyrimidine nucleoside triphosphate => 2,5-Diaminopyrimidine nucleoside triphosphate. Reaction R05046 (A9D12_11030), as in step 2 of module M00126.
3) 2,5-Diaminopyrimidine nucleoside triphosphate => 2,5-Diamino-6-(5'-triphosphoryl-3',4'-trihydroxy-2'-oxopentyl)-amino-4-oxopyrimidine. Reaction R05048 (A9D12_11030), as in step 3 of module M00126.
4) 2,5-Diamino-6-(5'-triphosphoryl-3',4'-trihydroxy-2'-oxopentyl)-amino-4-oxopyrimidine => 7,8-Dihydroneopterin 3'-triphosphate. Reaction R04639 (A9D12_11030), as in step 4 of module M00126.
5) 7,8-Dihydroneopterin 3'-triphosphate => 6-Carboxy-5,6,7,8-tetrahydropterin. Reaction R09959. No gene is listed for this step.
6) 6-Carboxy-5,6,7,8-tetrahydropterin => 7-Carboxy-7-carbaguanine. 6-Carboxy-5,6,7,8-tetrahydropterin <=> 7-Carboxy-7-carbaguanine + Ammonia (R10002, EC 4.3.99.3). Catalysed by 7-carboxy-7-deazaguanine synthase: A9D12_01755.
7) 7-Carboxy-7-carbaguanine => 7-Cyano-7-carbaguanine. 2 ATP + Ammonia + 7-Carboxy-7-carbaguanine <=> 2 AMP + 2 Diphosphate + 7-Cyano-7-carbaguanine (R09978, EC 6.3.4.20). Catalysed by 7-cyano-7-deazaguanine synthase: A9D12_03730.
8) 7-Cyano-7-carbaguanine => 7-Aminomethyl-7-carbaguanine. 7-Aminomethyl-7-carbaguanine + 2 NADP+ <=> 7-Cyano-7-carbaguanine + 2 NADPH + 2 H+ (R07605, EC 1.7.1.13). Catalysed by 7-cyano-7-deazaguanine reductase: A9D12_09040.

Further reactions:
- GTP => 2,5-Diamino-6-(5-phospho-D-ribosylamino)pyrimidin-4(3H)-one. GTP + 4 H2O <=> Formate + 2,5-Diamino-6-(5-phospho-D-ribosylamino)pyrimidin-4(3H)-one + 2 Orthophosphate (R00425, EC 3.5.4.25). Catalysed by GTP cyclohydrolase II: A9D12_05465; 3,4-dihydroxy 2-butanone 4-phosphate synthase / GTP cyclohydrolase II: A9D12_11885.
- GTP => (8S)-3',8-Cyclo-7,8-dihydroguanosine 5'-triphosphate. GTP + S-Adenosyl-L-methionine + Reduced acceptor <=> (8S)-3',8-Cyclo-7,8-dihydroguanosine 5'-triphosphate + 5'-Deoxyadenosine + L-Methionine + Acceptor (R09394, EC 4.1.99.22). Catalysed by GTP 3',8-cyclase: A9D12_09830.
- 7,8-Dihydroneopterin => 7,8-Dihydroxanthopterin. 7,8-Dihydroneopterin + Oxygen <=> 7,8-Dihydroxanthopterin + Formate + Glycolaldehyde (R11037, EC 1.13.11.81). Catalysed by 7,8-dihydroneopterin aldolase/epimerase/oxygenase: A9D12_09820.
- 7,8-Dihydroneopterin <=> 7,8-Dihydromonapterin (R11073, EC 5.1.99.8). Catalysed by 7,8-dihydroneopterin aldolase/epimerase/oxygenase: A9D12_09820.
- Dihydrofolate <=> Folate. Dihydrofolate + NAD+ <=> Folate + NADH + H+ (R02235, EC 1.5.1.3). Catalysed by dihydrofolate reductase: A9D12_04120.
- Folate => Tetrahydrofolate. Tetrahydrofolate + 2 NAD+ <=> Folate + 2 NADH + 2 H+ (R00937, EC 1.5.1.3). Catalysed by dihydrofolate reductase: A9D12_04120.
- Tetrahydrofolate <=> THF-L-glutamate. ATP + Tetrahydrofolate + L-Glutamate <=> ADP + Orthophosphate + THF-L-glutamate (R00942, EC 6.3.2.17). Catalysed by dihydrofolate synthase / folylpolyglutamate synthase: A9D12_13450.
- Folate => Tetrahydrofolate. Tetrahydrofolate + 2 NADP+ <=> Folate + 2 NADPH + 2 H+ (R00940, EC 1.5.1.3). Catalysed by dihydrofolate reductase: A9D12_04120.
- Dihydrofolate <=> Folate. Dihydrofolate + NADP+ <=> Folate + NADPH + H+ (R02236, EC 1.5.1.3). Catalysed by dihydrofolate reductase: A9D12_04120.
- Tetrahydrobiopterin => 4a-Hydroxytetrahydrobiopterin. L-Phenylalanine + Tetrahydrobiopterin + Oxygen <=> L-Tyrosine + 4a-Hydroxytetrahydrobiopterin (R07211, EC 1.14.16.1). Catalysed by phenylalanine-4-hydroxylase: A9D12_05420.
- 4a-Hydroxytetrahydrobiopterin => Dihydrobiopterin. 4a-Hydroxytetrahydrobiopterin <=> Dihydrobiopterin + H2O (R04734, EC 4.2.1.96). Catalysed by 4a-hydroxytetrahydrobiopterin dehydratase: A9D12_08800.
- 7,8-Dihydrobiopterin => Tetrahydrobiopterin. Tetrahydrobiopterin + NADP+ <=> 7,8-Dihydrobiopterin + NADPH + H+ (R11765, EC 1.5.1.3). Catalysed by dihydrofolate reductase: A9D12_04120.
- Chorismate => 4-Amino-4-deoxychorismate. Chorismate + L-Glutamine <=> 4-Amino-4-deoxychorismate + L-Glutamate (R01716, EC 2.6.1.85). Catalysed by para-aminobenzoate synthetase / 4-amino-4-deoxychorismate lyase: A9D12_05500.
- 4-Amino-4-deoxychorismate => 4-Aminobenzoate. 4-Amino-4-deoxychorismate <=> 4-Aminobenzoate + Pyruvate (R05553, EC 4.1.3.38). Catalysed by para-aminobenzoate synthetase / 4-amino-4-deoxychorismate lyase: A9D12_05500.
- THF-polyglutamate <=> THF-polyglutamate. ATP + THF-polyglutamate(n) + L-Glutamate <=> ADP + Orthophosphate + THF-polyglutamate(n+1) (R04241, EC 6.3.2.17). Catalysed by dihydrofolate synthase / folylpolyglutamate synthase: A9D12_13450.

Other genes on the map:
- [EC:3.1.3.1]
- A9D12_12530: molybdenum cofactor biosynthesis protein

Modules complete in this genome:
- Tetrahydrofolate biosynthesis, GTP => THF (M00126)
